Pathway: Aldosterone synthesis and secretion - Macaca fascicularis (crab-eating macaque)
KEGG pathway mcf04925
Organism: Macaca fascicularis (crab-eating macaque) (Eukaryotes > Animals > Mammals > Primates)
Derived from the reference map by orthology, which does not show that the pathway is active here.
Class: Organismal Systems > Endocrine system

Aldosterone is a steroid hormone synthesized in and secreted from the outer layer of the adrenal cortex, the zona glomerulosa. Aldosterone plays an important role in the regulation of systemic blood pressure through the absorption of sodium and water. Angiotensin II (Ang II), potassium (K+) and adrenocorticotropin (ACTH) are the main extracellular stimuli which regulate aldosterone secretion. These physiological agonists all converge on two major intracellular signaling pathways: calcium (Ca2+) mobilization and an increase in cAMP production. The increase in cytosolic calcium levels activates calcium/calmodulin- dependent protein kinases (CaMK), and the increased cAMP levels stimulate the activity of cAMP-dependent protein kinase, or protein kinase A (PKA). The activated CaMK, and possibly PKA, activates transcription factors (NURR1 and NGF1B, CREB) to induce StAR and CYP11B2 expression, the early and late rate- limiting steps in aldosterone biosynthesis, respectively, thereby stimulating aldosterone secretion.

Interactions and regulation (reference wiring, genes placed by orthology)
  Key: -> activation, -| inhibition, => induced expression, =| repressed expression, --- binding, -+- dissociation, ..> indirect effect, -/- lost interaction, ... state change.
  AGT -> AGTR1
  AGTR1 -> GNAQ/GNA11
  GNAQ/GNA11 -> PLCB4 group (PLCB4, PLCB1, PLCB2, PLCB3)
  PLCB4 group -> D-myo-Inositol 1,4,5-trisphosphate; Diacylglycerol
  PLCB4 group -| KCNK3/KCNK9 (indirect effect)
  D-myo-Inositol 1,4,5-trisphosphate -> ITPR1/ITPR2/ITPR3
  Diacylglycerol -> PRKCA group (PRKCA, PRKCB, PRKCG, PRKCE)
  PRKCA group ..> PRKD1/PRKD2/PRKD3 (phosphorylation)
  PRKD1/PRKD2/PRKD3 -> the complex of ATF1 + CREB1 group (CREB1, ATF2, ATF4, CREB3L4, CREB3L2, CREB3L1, CREB3, CREB3L3, CREB5, ATF6B) (phosphorylation)
  Calcium cation -> CALML6 group (CALML6, CALML3, CALML5, CALM1, CALM3, CALM2, CALML4, 102144138 [CALM])
  CALML6 group -> CAMK1 group (CAMK1, CAMK1G, CAMK1D, CAMK2B, CAMK2A, CAMK2G, CAMK2D, CAMK4)
  CAMK1 group -> the complex of ATF1 + CREB1 group (phosphorylation)
  NR4A2 => CYP11B2; STAR
  NR4A1 => CYP11B2; STAR
  CREB1 group => CYP11B2; STAR
  POMC is linked to MC2R (relation type not given)
  MC2R -> GNAS/107126444 [GNAS]
  GNAS/107126444 [GNAS] -> ADCY1 group (ADCY1, ADCY2, ADCY3, ADCY4, ADCY5, ADCY6, ADCY7, ADCY8, ADCY9)
  ADCY1 group -> 3',5'-Cyclic AMP
  3',5'-Cyclic AMP -> PRKACG/PRKACA/PRKACB
  PRKACG/PRKACA/PRKACB -> the complex of ATF1 + CREB1 group (phosphorylation)
  NPPA -> NPR1
  NPR1 -> 3',5'-Cyclic GMP
  3',5'-Cyclic GMP -> PDE2A

Genes
  AGT (101926221): angiotensinogen isoform X1 [K09821]
  AGTR1 (102130940): type-1 angiotensin II receptor isoform X1 [K04166]
  GNAQ (102130397): guanine nucleotide-binding protein G(q) subunit alpha isoform X1 [K04634]
  GNA11 (102123885): guanine nucleotide-binding protein subunit alpha-11 [K04635]
  PLCB4 (101925220): 1-phosphatidylinositol 4,5-bisphosphate phosphodiesterase beta-4 isoform X2 [K05858; EC 3.1.4.11]
  PLCB1 (102140615): 1-phosphatidylinositol 4,5-bisphosphate phosphodiesterase beta-1 isoform X1 [K05858; EC 3.1.4.11]
  PLCB2 (102136896): 1-phosphatidylinositol 4,5-bisphosphate phosphodiesterase beta-2 isoform X1 [K05858; EC 3.1.4.11]
  PLCB3 (102123165): 1-phosphatidylinositol 4,5-bisphosphate phosphodiesterase beta-3 [K05858; EC 3.1.4.11]
  ITPR1 (101865389): inositol 1,4,5-trisphosphate-gated calcium channel ITPR1 isoform X2 [K04958]
  ITPR2 (102115744): inositol 1,4,5-trisphosphate-gated calcium channel ITPR2 isoform X1 [K04959]
  ITPR3 (102116003): inositol 1,4,5-trisphosphate-gated calcium channel ITPR3 isoform X1 [K04960]
  PRKCA (102135875): protein kinase C alpha type isoform X2 [K02677; EC 2.7.11.13]
  PRKCB (102116992): protein kinase C beta type isoform X1 [K19662; EC 2.7.11.13]
  PRKCG (101865773): protein kinase C gamma type [K19663; EC 2.7.11.13]
  PRKCE (102127282): protein kinase C epsilon type isoform X1 [K18050; EC 2.7.11.13]
  PRKD1 (102140172): serine/threonine-protein kinase D1 isoform X1 [K06070; EC 2.7.11.13]
  PRKD2 (102144757): serine/threonine-protein kinase D2 isoform X1 [K06070; EC 2.7.11.13]
  PRKD3 (102120135): serine/threonine-protein kinase D3 isoform X1 [K06070; EC 2.7.11.13]
  CREB1 (102141699): cyclic AMP-responsive element-binding protein 1 isoform X2 [K05870]
  ATF2 (101925838): cyclic AMP-dependent transcription factor ATF-2 isoform X1 [K04450]
  ATF4 (102117938): cyclic AMP-dependent transcription factor ATF-4 [K04374]
  CREB3L4 (102134095): cyclic AMP-responsive element-binding protein 3-like protein 4 isoform X2 [K09048]
  CREB3L2 (102146405): cyclic AMP-responsive element-binding protein 3-like protein 2 isoform X1 [K09048]
  CREB3L1 (102142378): cyclic AMP-responsive element-binding protein 3-like protein 1 [K09048]
  CREB3 (102139679): cyclic AMP-responsive element-binding protein 3 [K09048]
  CREB3L3 (102136437): cyclic AMP-responsive element-binding protein 3-like protein 3 isoform X1 [K09048]
  CREB5 (102123367): cyclic AMP-responsive element-binding protein 5 isoform X1 [K09047]
  ATF6B (102129446): cyclic AMP-dependent transcription factor ATF-6 beta isoform X1 [K09049]
  ATF1 (102124814): cyclic AMP-dependent transcription factor ATF-1 isoform X1 [K09053]
  DAGLB (101925974): diacylglycerol lipase-beta isoform X1 [K13806; EC 3.1.1.116]
  DAGLA (102124349): diacylglycerol lipase-alpha [K13806; EC 3.1.1.116]
  KCNK3 (102139139): potassium channel subfamily K member 3 [K04914]
  KCNK9 (101867235): potassium channel subfamily K member 9 isoform X2 [K04919]
  KCNJ5 (102134496): G protein-activated inward rectifier potassium channel 4 isoform X2 [K04999]
  ATP1A3 (102122869): sodium/potassium-transporting ATPase subunit alpha-3 isoform X3 [K01539; EC 7.2.2.13]
  ATP1A4 (102144576): sodium/potassium-transporting ATPase subunit alpha-4 [K01539; EC 7.2.2.13]
  ATP1A2 (102145563): sodium/potassium-transporting ATPase subunit alpha-2 [K01539; EC 7.2.2.13]
  ATP1A1 (102124503): sodium/potassium-transporting ATPase subunit alpha-1 isoform X1 [K01539; EC 7.2.2.13]
  ATP1B2 (102135605): sodium/potassium-transporting ATPase subunit beta-2 isoform X2 [K01540]
  ATP1B3 (101865296): sodium/potassium-transporting ATPase subunit beta-3 isoform X2 [K01540]
  ATP1B1 (101866484): sodium/potassium-transporting ATPase subunit beta-1 [K01540]
  ATP1B4 (102119097): protein ATP1B4 isoform X1 [K01540]
  CACNA1G (101925139): voltage-dependent T-type calcium channel subunit alpha-1G isoform X1 [K04854]
  CACNA1H (102138731): voltage-dependent T-type calcium channel subunit alpha-1H isoform X4 [K04855]
  CACNA1I (102138964): LOW QUALITY PROTEIN: voltage-dependent T-type calcium channel subunit alpha-1I [K04856]
  CACNA1C (101865175): voltage-dependent L-type calcium channel subunit alpha-1C isoform X4 [K04850]
  CACNA1D (102138213): voltage-dependent L-type calcium channel subunit alpha-1D isoform X10 [K04851]
  CACNA1F (102119841): voltage-dependent L-type calcium channel subunit alpha-1F isoform X1 [K04853]
  CACNA1S (102131553): voltage-dependent L-type calcium channel subunit alpha-1S isoform X1 [K04857]
  ORAI1 (102129315): calcium release-activated calcium channel protein 1 [K16056]
  CALML6 (102119159): calmodulin-like protein 6 isoform X1 [K02183]
  CALML3 (102114795): calmodulin-like protein 3 [K02183]
  CALML5 (102146976): calmodulin-like protein 5 [K02183]
  CALM1 (102131162): calmodulin-1 [K02183]
  CALM3 (101866377): calmodulin-3 [K02183]
  CALM2 (101865168): calmodulin-2 isoform X2 [K02183]
  CALML4 (102122343): LOW QUALITY PROTEIN: calmodulin-like protein 4 [K02183]
  102144138: calmodulin-1 [K02183]
  CAMK1 (102119555): calcium/calmodulin-dependent protein kinase type 1 isoform X5 [K08794; EC 2.7.11.17]
  CAMK1G (101865245): calcium/calmodulin-dependent protein kinase type 1G [K08794; EC 2.7.11.17]
  CAMK1D (102120054): calcium/calmodulin-dependent protein kinase type 1D isoform X1 [K08794; EC 2.7.11.17]
  CAMK2B (101926613): calcium/calmodulin-dependent protein kinase type II subunit beta isoform X1 [K04515; EC 2.7.11.17]
  CAMK2A (102126681): calcium/calmodulin-dependent protein kinase type II subunit alpha isoform X1 [K04515; EC 2.7.11.17]
  CAMK2G (101865637): calcium/calmodulin-dependent protein kinase type II subunit gamma isoform X1 [K04515; EC 2.7.11.17]
  CAMK2D (101866326): calcium/calmodulin-dependent protein kinase type II subunit delta isoform X1 [K04515; EC 2.7.11.17]
  CAMK4 (101864901): calcium/calmodulin-dependent protein kinase type IV isoform X1 [K05869; EC 2.7.11.17]
  ATP2B2 (101866950): plasma membrane calcium-transporting ATPase 2 isoform X1 [K05850; EC 7.2.2.10]
  ATP2B4 (102144572): plasma membrane calcium-transporting ATPase 4 isoform X1 [K05850; EC 7.2.2.10]
  ATP2B1 (101866192): plasma membrane calcium-transporting ATPase 1 [K05850; EC 7.2.2.10]
  ATP2B3 (102116890): plasma membrane calcium-transporting ATPase 3 isoform X1 [K05850; EC 7.2.2.10]
  LIPE (102143368): hormone-sensitive lipase isoform X1 [K07188; EC 3.1.1.79]
  LDLR (102127361): low-density lipoprotein receptor isoform X1 [K12473]
  SCARB1 (102141434): scavenger receptor class B member 1 isoform X4 [K13885]
  POMC (102127286): pro-opiomelanocortin [K05228]
  MC2R (102138088): adrenocorticotropic hormone receptor [K04200]
  GNAS (102145630): guanine nucleotide-binding protein G(s) subunit alpha isoform X15 [K04632]
  107126444: neuroendocrine secretory protein 55 [K04632]
  ADCY1 (102147015): adenylate cyclase type 1 isoform X1 [K08041; EC 4.6.1.1]
  ADCY2 (102130114): adenylate cyclase type 2 [K08042; EC 4.6.1.1]
  ADCY3 (101925741): adenylate cyclase type 3 isoform X3 [K08043; EC 4.6.1.1]
  ADCY4 (102123837): adenylate cyclase type 4 isoform X1 [K08044; EC 4.6.1.1]
  ADCY5 (102135142): adenylate cyclase type 5 isoform X1 [K08045; EC 4.6.1.1]
  ADCY6 (102116122): adenylate cyclase type 6 [K08046; EC 4.6.1.1]
  ADCY7 (102125718): adenylate cyclase type 7 isoform X1 [K08047; EC 4.6.1.1]
  ADCY8 (102144854): adenylate cyclase type 8 isoform X1 [K08048; EC 4.6.1.1]
  ADCY9 (102135923): adenylate cyclase type 9 isoform X1 [K08049; EC 4.6.1.1]
  PRKACG (102117414): cAMP-dependent protein kinase catalytic subunit gamma [K04345; EC 2.7.11.11]
  PRKACA (102142443): cAMP-dependent protein kinase catalytic subunit alpha [K04345; EC 2.7.11.11]
  PRKACB (101926461): cAMP-dependent protein kinase catalytic subunit beta isoform X3 [K04345; EC 2.7.11.11]
  CYP11B2 (102137301): cytochrome P450 11B2, mitochondrial isoform X1 [K07433; EC 1.14.15.4, 1.14.15.5]
  STAR (102132972): steroidogenic acute regulatory protein, mitochondrial [K16931]
  NR4A2 (102125859): nuclear receptor subfamily 4 group A member 2 isoform X1 [K08558]
  NR4A1 (102146285): nuclear receptor subfamily 4immunitygroup A member 1 isoform X1 [K04465]
  CYP11A1 (102120640): cholesterol side-chain cleavage enzyme, mitochondrial isoform X1 [K00498; EC 1.14.15.6]
  102133592: 3 beta-hydroxysteroid dehydrogenase/Delta 5-->4-isomerase type 1 [K00070; EC 1.1.1.145, 5.3.3.1]
  102134747: 3 beta-hydroxysteroid dehydrogenase/Delta 5-->4-isomerase type 1-like [K00070; EC 1.1.1.145, 5.3.3.1]
  HSD3B2 (102135110): 3 beta-hydroxysteroid dehydrogenase/Delta 5-->4-isomerase type 2 [K00070; EC 1.1.1.145, 5.3.3.1]
  CYP21A2 (102130610): steroid 21-hydroxylase [K00513; EC 1.14.14.16]
  NPPA (102116318): natriuretic peptides A isoform X1 [K12334]
  NPR1 (102143449): atrial natriuretic peptide receptor 1 isoform X1 [K12323; EC 4.6.1.2]
  PDE2A (102118370): cGMP-dependent 3',5'-cyclic phosphodiesterase isoform X1 [K18283; EC 3.1.4.17]

Compounds on the reference map, across all species
NAD+; NADH; NADPH; NADP+; AMP; Calcium cation; Diacylglycerol; Cholesterol; Arachidonate; Potassium cation; Progesterone; 3',5'-Cyclic AMP; 3',5'-Cyclic GMP; 18-Hydroxycorticosterone; D-myo-Inositol 1,4,5-trisphosphate; Sodium cation; Aldosterone; Pregnenolone; Corticosterone; 11-Deoxycorticosterone; 12(S)-HETE; 12(R)-HETE

Related pathways
  Steroid hormone biosynthesis; Arachidonic acid metabolism; Calcium signaling pathway; cGMP-PKG signaling pathway; cAMP signaling pathway; Renin-angiotensin system; Aldosterone-regulated sodium reabsorption

References
  Hattangady NG et al. Acute and chronic regulation of aldosterone production. Mol Cell Endocrinol 350:151-62 (2012) doi:10.1016/j.mce.2011.07.034
  Bollag WB. Regulation of aldosterone synthesis and secretion. Compr Physiol 4:1017-55 (2014) doi:10.1002/cphy.c130037
  Spat A and Hunyady L. Control of aldosterone secretion: a model for convergence in cellular signaling pathways. Physiol Rev 84:489-539 (2004) doi:10.1152/physrev.00030.2003
  Boon WC et al. Aldosterone secretion: a molecular perspective. Trends Endocrinol Metab 8:346-54 (1997) doi:10.1016/S1043-2760(97)00136-7
  Bassett MH et al. The orphan nuclear receptors NURR1 and NGFIB regulate adrenal aldosterone production. Mol Endocrinol 18:279-90 (2004) doi:10.1210/me.2003-0005
  Guagliardo NA et al. Minireview: aldosterone biosynthesis: electrically gated for our protection. Endocrinology 153:3579-86 (2012) doi:10.1210/en.2012-1339
  Spat A et al. The role of mitochondrial Ca(2+) and NAD(P)H in the control of aldosterone secretion. Cell Calcium 52:64-72 (2012) doi:10.1016/j.ceca.2012.01.009
  Spat A and Szanda G. Special features of mitochondrial Ca(2)(+) signalling in adrenal glomerulosa cells. Pflugers Arch 464:43-50 (2012) doi:10.1007/s00424-012-1086-y
  Tsai LC and Beavo JA. The roles of cyclic nucleotide phosphodiesterases (PDEs) in steroidogenesis. Curr Opin Pharmacol 11:670-5 (2011) doi:10.1016/j.coph.2011.09.003
  Delcayre C and Silvestre JS. Aldosterone and the heart: towards a physiological function? Cardiovasc Res 43:7-12 (1999) doi:10.1016/S0008-6363(99)00088-7
  Lisurek M and Bernhardt R. Modulation of aldosterone and cortisol synthesis on the molecular level. Mol Cell Endocrinol 215:149-59 (2004) doi:10.1016/j.mce.2003.11.008
  Miller WL. Steroid hormone synthesis in mitochondria. Mol Cell Endocrinol 379:62-73 (2013) doi:10.1016/j.mce.2013.04.014
  Martinez-Arguelles DB and Papadopoulos V. Mechanisms mediating environmental chemical-induced endocrine disruption in the adrenal gland. Front Endocrinol (Lausanne) 6:29 (2015) doi:10.3389/fendo.2015.00029
